DTDP-L-rhamnose biosynthesis in Brachyspira suanatina

Class: Carbohydrate biosynthesis. Proteins placed by automatic annotation (unreviewed entries).

Member: dTDP-4-dehydrorhamnose 3,5-epimerase (EC 5.1.3.13). Genes: rmlC (BRSU_2807, A0A0G4KAP2), BRSU_2821 (A0A0G4KAY6)
  dTDP-4-dehydro-6-deoxy-alpha-D-glucose = dTDP-4-dehydro-beta-L-rhamnose [RHEA:16969]
Member: dTDP-4-dehydrorhamnose reductase (EC 1.1.1.133). Genes: BRSU_2808 (A0A0G4KBK9)
  dTDP-beta-L-rhamnose + NADP(+) = dTDP-4-dehydro-beta-L-rhamnose + NADPH + H(+) [RHEA:21796]
